One subsystem of 16bestgem Ectocarpus fasciculatus MALE, a genome-scale metabolic model of Ectocarpus fasciculatus: 7 reactions and 40 genes.

- CDP + a reduced thioredoxin → dCDP + an oxidized thioredoxin + H2O in the cytosol. CDPREDUCT-RXN, encoded by (E_fasciculatus_M_contig157_4306_1) or (E_fasciculatus_M_contig22_7390_1) or (E_fasciculatus_M_contig33_10856_1) or (E_fasciculatus_M_contig13_2585_1) or (E_fasciculatus_M_contig12_1996_1) or (E_fasciculatus_M_contig2_6327_1) or (E_fasciculatus_M_contig68_16353_1) or (E_fasciculatus_M_contig22_7390_1 and E_fasciculatus_M_contig22_7391_1) or (E_fasciculatus_M_contig21_7025_1) or (E_fasciculatus_M_contig382_11859_1 and E_fasciculatus_M_contig13_2585_1 and E_fasciculatus_M_contig68_16353_1 and E_fasciculatus_M_contig2_6327_1) or (E_fasciculatus_M_contig382_11859_1) or (E_fasciculatus_M_contig13_2585_1 and E_fasciculatus_M_contig68_16353_1).
- ATP + dCDP → ADP + dCTP in the cytosol. nucleoside diphosphate kinase, encoded by (E_fasciculatus_M_contig113_1646_1) or (E_fasciculatus_M_contig85_18124_1) or (E_fasciculatus_M_contig93_18776_1) or (E_fasciculatus_M_contig8_17514_1 and E_fasciculatus_M_contig351_11332_1) or (E_fasciculatus_M_contig68_16353_1) or (E_fasciculatus_M_contig13_2585_1) or (E_fasciculatus_M_contig8_17514_1) or (E_fasciculatus_M_contig351_11332_1) or (E_fasciculatus_M_contig53_14519_1) or (E_fasciculatus_M_contig38_11816_1) or (E_fasciculatus_M_contig143_3533_1) or (E_fasciculatus_M_contig6_15372_1) or (E_fasciculatus_M_contig10_694_1) or (E_fasciculatus_M_contig171_5095_1) or (E_fasciculatus_M_contig35_11220_1) or (E_fasciculatus_M_contig307_10333_1) or (E_fasciculatus_M_contig6_15372_1 and E_fasciculatus_M_contig143_3533_1) or (E_fasciculatus_M_contig38_11817_1 and E_fasciculatus_M_contig38_11816_1) or (E_fasciculatus_M_contig382_11859_1 and E_fasciculatus_M_contig13_2585_1 and E_fasciculatus_M_contig68_16353_1 and E_fasciculatus_M_contig2_6327_1) or (E_fasciculatus_M_contig2_6327_1) or (E_fasciculatus_M_contig8_17543_1) or (E_fasciculatus_M_contig382_11859_1) or (E_fasciculatus_M_contig13_2585_1 and E_fasciculatus_M_contig68_16353_1) or (E_fasciculatus_M_contig113_1646_1 and E_fasciculatus_M_contig85_18124_1) or (E_fasciculatus_M_contig38_11817_1).
- dCDP + H2O → dCMP + phosphate + H+ in the cytosol. dCDP nucleotidohydrolase, encoded by (E_fasciculatus_M_contig20_6650_1) or (E_fasciculatus_M_contig24_8024_1) or (E_fasciculatus_M_contig5_13939_1) or (E_fasciculatus_M_contig42_12841_1).
- H+ + dCMP + H2O → ammonium + dUMP in the cytosol. dCMP aminohydrolase, encoded by (E_fasciculatus_M_contig3_9839_1) or (E_fasciculatus_M_contig3_9887_1) or (E_fasciculatus_M_contig218_7257_1).
- a 5,10-methylenetetrahydrofolate + dUMP → dTMP + a 7,8-dihydrofolate in the cytosol. 5,10-Methylenetetrahydrofolate:dUMP C-methyltransferase, encoded by (E_fasciculatus_M_contig1_403_1) or (E_fasciculatus_M_contig31_10468_1) or (E_fasciculatus_M_contig51_14306_1) or (E_fasciculatus_M_contig284_9416_1) or (E_fasciculatus_M_contig234_7862_1) or (E_fasciculatus_M_contig129_2540_1).
- ATP + dTMP → ADP + dTDP in the cytosol. ATP:dTMP phosphotransferase, encoded by (E_fasciculatus_M_contig283_9395_1) or (E_fasciculatus_M_contig63_15793_1).
- ATP + dTDP → dTTP + ADP in the cytosol. nucleoside diphosphate kinase, encoded by (E_fasciculatus_M_contig38_11817_1 and E_fasciculatus_M_contig38_11816_1) or (E_fasciculatus_M_contig68_16353_1) or (E_fasciculatus_M_contig93_18776_1) or (E_fasciculatus_M_contig2_6327_1) or (E_fasciculatus_M_contig6_15372_1 and E_fasciculatus_M_contig143_3533_1) or (E_fasciculatus_M_contig85_18124_1) or (E_fasciculatus_M_contig171_5095_1) or (E_fasciculatus_M_contig38_11816_1) or (E_fasciculatus_M_contig10_694_1) or (E_fasciculatus_M_contig6_15372_1) or (E_fasciculatus_M_contig8_17543_1) or (E_fasciculatus_M_contig382_11859_1) or (E_fasciculatus_M_contig351_11332_1) or (E_fasciculatus_M_contig53_14519_1) or (E_fasciculatus_M_contig8_17514_1) or (E_fasciculatus_M_contig13_2585_1) or (E_fasciculatus_M_contig143_3533_1) or (E_fasciculatus_M_contig113_1646_1) or (E_fasciculatus_M_contig13_2585_1 and E_fasciculatus_M_contig68_16353_1) or (E_fasciculatus_M_contig8_17514_1 and E_fasciculatus_M_contig351_11332_1) or (E_fasciculatus_M_contig113_1646_1 and E_fasciculatus_M_contig85_18124_1) or (E_fasciculatus_M_contig382_11859_1 and E_fasciculatus_M_contig13_2585_1 and E_fasciculatus_M_contig68_16353_1 and E_fasciculatus_M_contig2_6327_1) or (E_fasciculatus_M_contig38_11817_1) or (E_fasciculatus_M_contig35_11220_1) or (E_fasciculatus_M_contig307_10333_1).

Genes: E_fasciculatus_M_contig157_4306_1, E_fasciculatus_M_contig22_7390_1, E_fasciculatus_M_contig33_10856_1, E_fasciculatus_M_contig13_2585_1, E_fasciculatus_M_contig12_1996_1, E_fasciculatus_M_contig2_6327_1, E_fasciculatus_M_contig68_16353_1, E_fasciculatus_M_contig22_7391_1, E_fasciculatus_M_contig21_7025_1, E_fasciculatus_M_contig382_11859_1, E_fasciculatus_M_contig113_1646_1, E_fasciculatus_M_contig85_18124_1, E_fasciculatus_M_contig93_18776_1, E_fasciculatus_M_contig8_17514_1, E_fasciculatus_M_contig351_11332_1, E_fasciculatus_M_contig53_14519_1, E_fasciculatus_M_contig38_11816_1, E_fasciculatus_M_contig143_3533_1, E_fasciculatus_M_contig6_15372_1, E_fasciculatus_M_contig10_694_1, E_fasciculatus_M_contig171_5095_1, E_fasciculatus_M_contig35_11220_1, E_fasciculatus_M_contig307_10333_1, E_fasciculatus_M_contig38_11817_1, E_fasciculatus_M_contig8_17543_1, E_fasciculatus_M_contig3_9839_1, E_fasciculatus_M_contig3_9887_1, E_fasciculatus_M_contig218_7257_1, E_fasciculatus_M_contig283_9395_1, E_fasciculatus_M_contig63_15793_1, E_fasciculatus_M_contig20_6650_1, E_fasciculatus_M_contig24_8024_1, E_fasciculatus_M_contig5_13939_1, E_fasciculatus_M_contig42_12841_1, E_fasciculatus_M_contig1_403_1, E_fasciculatus_M_contig31_10468_1, E_fasciculatus_M_contig51_14306_1, E_fasciculatus_M_contig284_9416_1, E_fasciculatus_M_contig234_7862_1, E_fasciculatus_M_contig129_2540_1

Subsystem: pyrimidine deoxyribonucleotides biosynthesis from CTP